A KEGG organism pathway
Organism: Bacillus rugosus (Prokaryotes > Bacteria > Bacilli > Bacillus)
Derived from the reference map by orthology, which does not show that the pathway is active here.

Reactions:
- 3-Hydroxyanthranilate => Cinnavalininate. 2 3-Hydroxyanthranilate + 4 Oxygen <=> Cinnavalininate + 2 Superoxide + 2 Hydrogen peroxide + 2 H+ (R02670, EC 1.11.1.6). Catalysed by catalase: katA (M0696_05015), katX (M0696_19680), M0696_19890.
- Indole-3-acetaldehyde => Indole-3-acetate. Indole-3-acetaldehyde + NAD+ + H2O <=> Indole-3-acetate + NADH + H+ (R02678, EC 1.2.1.3). Catalysed by aldehyde dehydrogenase (NAD+): dhaS (M0696_10385), M0696_19280, M0696_19790, M0696_20315.
- 3-Hydroxykynurenamine => 4,8-Dihydroxyquinoline. 3-Hydroxykynurenamine + Oxygen <=> 4,8-Dihydroxyquinoline + Ammonia + Hydrogen peroxide (R04907, EC 1.4.3.4). Catalysed by monoamine oxidase: M0696_10250.
- 2-Oxoadipate => Glutaryl-CoA. 2-Oxoadipate + CoA + NAD+ <=> Glutaryl-CoA + CO2 + NADH + H+ (R01933, EC 1.2.1.-). Catalysed by dihydrolipoyl dehydrogenase: acoL (M0696_04570), lpdA (M0696_07975), lpdA (M0696_11930); 2-oxoglutarate dehydrogenase E2 component (dihydrolipoamide succinyltransferase): odhB (M0696_10410).
- Acetoacetyl-CoA => Acetyl-CoA. 2 Acetyl-CoA <=> CoA + Acetoacetyl-CoA (R00238, EC 2.3.1.9). Catalysed by acetyl-CoA C-acetyltransferase: M0696_05800, M0696_11985.
- 5-Hydroxykynurenamine => 4,6-Dihydroxyquinoline. 5-Hydroxykynurenamine + H2O + Oxygen <=> 4,6-Dihydroxyquinoline + Ammonia + Hydrogen peroxide + H2O (R04908, EC 1.4.3.4). Catalysed by monoamine oxidase: M0696_10250.
- Serotonin => 5-Hydroxyindoleacetaldehyde. Serotonin + H2O + Oxygen <=> 5-Hydroxyindoleacetaldehyde + Ammonia + Hydrogen peroxide (R02908, EC 1.4.3.4). Catalysed by monoamine oxidase: M0696_10250.
- 5-Hydroxyindoleacetaldehyde => 5-Hydroxyindoleacetate. 5-Hydroxyindoleacetaldehyde + NAD+ + H2O <=> 5-Hydroxyindoleacetate + H+ + NADH (R04903, EC 1.2.1.3). Catalysed by aldehyde dehydrogenase (NAD+): dhaS, M0696_19280, M0696_19790, M0696_20315.
- Melatonin => 6-Hydroxymelatonin. Melatonin + [Reduced NADPH---hemoprotein reductase] + Oxygen <=> 6-Hydroxymelatonin + [Oxidized NADPH---hemoprotein reductase] + H2O (R03629, EC 1.14.14.1). Catalysed by cytochrome P450 / NADPH-cytochrome P450 reductase: cypB (M0696_13560).
- Tryptamine => Indole-3-acetaldehyde. Tryptamine + H2O + Oxygen <=> Indole-3-acetaldehyde + Ammonia + Hydrogen peroxide (R02173, EC 1.4.3.4). Catalysed by monoamine oxidase: M0696_10250.

The pathway described above: Tryptophan metabolism - Bacillus rugosus
KEGG pathway bry00380
Class: Metabolism > Amino acid metabolism
